Organism: Citrullus lanatus subsp. vulgaris cv. Charleston Gray
Source: WatermelonCyc enzyme list, placed on PMN pathways by enzyme name (computationally predicted pathway/genome database)

Reactions in order:
1. formate + CTP + H+ => dCTP + CO2 + H2O (EC 1.1.98.6)
   no enzyme is linked to this step in the database
2. H+ + H2O + dCTP => ammonium + dUTP (EC 3.5.4.13)
   no enzyme is linked to this step in the database
3. formate + UTP + H+ => dUTP + CO2 + H2O (EC 1.1.98.6)
   no enzyme is linked to this step in the database
4. dUTP + H2O => H+ + dUMP + diphosphate (EC 3.6.1.23, 3.6.1.9)
   enzyme: dUTP diphosphatase, encoded by CLCG08G015180
   follows step 2
5. a 5,10-methylenetetrahydrofolate + dUMP => dTMP + a 7,8-dihydrofolate (EC 2.1.1.45)
   enzyme: thymidylate synthase, encoded by CLCG11G004230
6. ATP + dTMP => ADP + dTDP (EC 2.7.4.12, 2.7.4.13, 2.7.4.9)
   enzyme: dTMP kinase, encoded by CLCG07G012360, CLCG05G006730
7. ATP + dTDP => ADP + dTTP (EC 2.7.4.6)
   no enzyme is linked to this step in the database
8. CDP + a reduced NrdH glutaredoxin-like protein => dCDP + an oxidized NrdH glutaredoxin-like protein + H2O (EC 1.17.4.1)
   no enzyme is linked to this step in the database
   follows step 12
9. UDP + a reduced NrdH glutaredoxin-like protein => dUDP + an oxidized NrdH glutaredoxin-like protein + H2O (EC 1.17.4.1)
   no enzyme is linked to this step in the database
10. UDP + a reduced thioredoxin => dUDP + an oxidized thioredoxin + H2O (EC 1.17.4.1)
   enzyme: ribonucleoside-diphosphate reductase, encoded by CLCG05G012830
11. ATP + dUDP => ADP + dUTP (EC 2.7.4.6)
   no enzyme is linked to this step in the database
12. H2O + CTP => H+ + phosphate + CDP (EC 3.6.1.15)
   no enzyme is linked to this step in the database
13. CDP + a reduced thioredoxin => dCDP + an oxidized thioredoxin + H2O (EC 1.17.4.1)
   enzyme: ribonucleoside-diphosphate reductase, encoded by CLCG05G012830
14. ATP + dCDP => ADP + dCTP (EC 2.7.4.6)
   no enzyme is linked to this step in the database

Genes (5): CLCG08G015180, CLCG11G004230, CLCG07G012360, CLCG05G006730, CLCG05G012830

Pathway name: superpathway of pyrimidine deoxyribonucleotides de novo biosynthesis (E. coli)

Identifier: PWY0-166
Pathway class: Pyrimidine Deoxyribonucleotide De Novo Biosynthesis
Sub-pathways: pyrimidine deoxyribonucleotides de novo biosynthesis II; pyrimidine deoxyribonucleotides de novo biosynthesis I
Evidence in the reference record: experimental

Summary (from the reference record of this pathway):
General background: The de novo biosynthesis of pyrimidine deoxyribonucleotides concerns the conversion and interconversion of the pyrimidine ribonucleotides, i.e. UDP and CDP (compare pyrimidine ribonucleotides interconversion) to their various deoxy derivatives. Pyrimidine deoxyribonucleotides are building stones of the DNA and are involved in many other cellular processes considered of vital importance for plant growth and development [PMID 16669783] [PMID 14977572]. About the pathway: Many of the enzymes involved in this pathway have not yet been characterized in Arabidopsis thaliana or in other plants in general. Insofar the pathway as a whole is not fully supported by the scientific literature. Some of the enzymes such as nucleoside-diphosphate kinases (NDK's) contributing to the depicted pathway may overlap functionally with other similar pathways. The AtNDK-2 participating in the modification of pyrimidine and purine nucleotides [PMID 12506203] [PMID 15465053] has been identified and characterized in Arabidopsis thaliana, however, the full biochemical scope in terms of suitable substrates and involvement in other biosyntheses still awaits further research. It has already been shown that NDK's influence phytochrome mediated growth and developmental processes [PMID 15561724], interact with mitogen-activated protein kinases (MAPKs) to mitigate environmental stress caused by reactive oxygen species (ROS) [PMID 12506203] and are involved in auxin-regulated processes [PMID 15927941]. The bi-functional dihydrofolat reductase (DHFR)/thymidylate synthase (TS) involved in the interconversion of dUMP and dTMP pyrimidines has been identified in Arabidopsis however its biochemically characterization remains to be carried out [PMID 8374616]. One of the enzymes committed to catalyze the first steps in this pathway, the interconversion of pyrimidines such as UDP and CDP to their deoxygenated form, i.e. ribonucleotide reductase (RNR - EC 1.17.4.1) has been found to form a heterodimer consisting of two R1 (large subunit) and two R2 (small subunit) components. The large subunit of RNR is encoded by a single gene in Arabidopsis [PMID 7821432] whereas the small subunit of RNR is encoded by a small gene family of three genes [PMID 16399800]. Both subunits have been isolated and characterized [PMID 17346262] and their molecular function to express ribonucleotide reductase activity demonstrated as a protein complex [PMID 10542051].
